Protein homeostasis > ubiquitin-proteasome system > ubiquitin-fold protein conjugation > Cullin-based ubiquitylation complexes > CUL4-DDB1 E3 ubiquitin ligase complexes
Arabidopsis thaliana, MapMan bin assignment (MapMan store resource 532)

Identifier: 19.2.2.8.3
Parent bin: Protein homeostasis > ubiquitin-proteasome system > ubiquitin-fold protein conjugation > Cullin-based ubiquitylation complexes
Child terms with annotated genes: Protein homeostasis > ubiquitin-proteasome system > ubiquitin-fold protein conjugation > Cullin-based ubiquitylation complexes > CUL4-DDB1 E3 ubiquitin ligase complexes > scaffold component CUL4 (1); Protein homeostasis > ubiquitin-proteasome system > ubiquitin-fold protein conjugation > Cullin-based ubiquitylation complexes > CUL4-DDB1 E3 ubiquitin ligase complexes > core adapter component DDB1 (2); Protein homeostasis > ubiquitin-proteasome system > ubiquitin-fold protein conjugation > Cullin-based ubiquitylation complexes > CUL4-DDB1 E3 ubiquitin ligase complexes > COP10-DET1 module (2); Protein homeostasis > ubiquitin-proteasome system > ubiquitin-fold protein conjugation > Cullin-based ubiquitylation complexes > CUL4-DDB1 E3 ubiquitin ligase complexes > substrate adaptor activities (10)

Protein homeostasis > ubiquitin-proteasome system > ubiquitin-fold protein conjugation > Cullin-based ubiquitylation complexes > CUL4-DDB1 E3 ubiquitin ligase complexes > scaffold component CUL4 (1):
CUL4

Protein homeostasis > ubiquitin-proteasome system > ubiquitin-fold protein conjugation > Cullin-based ubiquitylation complexes > CUL4-DDB1 E3 ubiquitin ligase complexes > core adapter component DDB1 (2):
DDB1A, DDB1B

Protein homeostasis > ubiquitin-proteasome system > ubiquitin-fold protein conjugation > Cullin-based ubiquitylation complexes > CUL4-DDB1 E3 ubiquitin ligase complexes > COP10-DET1 module (2):
FUS9 DET1

Protein homeostasis > ubiquitin-proteasome system > ubiquitin-fold protein conjugation > Cullin-based ubiquitylation complexes > CUL4-DDB1 E3 ubiquitin ligase complexes > substrate adaptor activities (10):
- ASG2 (transducin family protein / WD-40 repeat family protein)
- AT2G20330 (Transducin/WD40 repeat-like superfamily protein)
- AT3G45620 (Transducin/WD40 repeat-like superfamily protein)
- AT4G35140 (Transducin/WD40 repeat-like superfamily protein)
- AT4G38480 (Transducin/WD40 repeat-like superfamily protein)
- COP1 (Transducin/WD40 repeat-like superfamily protein)
- SPA1 (SPA (suppressor of phyA-105) protein family)
- SPA2 (SPA1-related 2)
- SPA3 (SPA1-related 3)
- SPA4 (SPA1-related 4)
